L-isoleucine biosynthesis in Enterococcus rivorum

Class: Amino-acid biosynthesis. Proteins placed by automatic annotation (unreviewed entries).

Sub-pathway: 2-oxobutanoate from L-threonine
Step 1 of 1: threonine ammonia-lyase (EC 4.3.1.19). Genes: ilvA (BCR26_10030, A0A1E5KZU6)
  L-threonine = 2-oxobutanoate + NH4(+) [RHEA:22108]

Sub-pathway: L-isoleucine from 2-oxobutanoate
Step 1 of 4: acetolactate synthase (EC 2.2.1.6). Genes: BCR26_10040 (A0A1E5KZQ9), BCR26_10045 (A0A1E5KZY6)
  2 pyruvate + H(+) = (2S)-2-acetolactate + CO2 [RHEA:25249]
Step 2 of 4: ketol-acid reductoisomerase (NADP(+)) (EC 1.1.1.86); ketol-acid reductoisomerase [NAD(P)(+)] (EC 1.1.1.383). Genes: ilvC (BCR26_10035, A0A1E5KZV2)
  (2R)-2,3-dihydroxy-3-methylbutanoate + NADP(+) = (2S)-2-acetolactate + NADPH + H(+) [RHEA:22068]
  (2R,3R)-2,3-dihydroxy-3-methylpentanoate + NADP(+) = (S)-2-ethyl-2-hydroxy-3-oxobutanoate + NADPH + H(+) [RHEA:13493]
Step 3 of 4: dihydroxy-acid dehydratase (EC 4.2.1.9). Genes: ilvD (BCR26_10050, A0A1E5KZZ8)
  (2R,3R)-2,3-dihydroxy-3-methylpentanoate = (S)-3-methyl-2-oxopentanoate + H2O [RHEA:27694]
  (2R)-2,3-dihydroxy-3-methylbutanoate = 3-methyl-2-oxobutanoate + H2O [RHEA:24809]
Step 4 of 4: branched-chain-amino-acid transaminase (EC 2.6.1.42). Genes: BCR26_05395 (A0A1E5KSS5)
  L-leucine + 2-oxoglutarate = 4-methyl-2-oxopentanoate + L-glutamate [RHEA:18321]
  L-valine + 2-oxoglutarate = 3-methyl-2-oxobutanoate + L-glutamate [RHEA:24813]
  L-isoleucine + 2-oxoglutarate = (S)-3-methyl-2-oxopentanoate + L-glutamate [RHEA:24801]
